Protoheme biosynthesis in Corynebacterium mustelae

Class: Porphyrin-containing compound metabolism. Proteins placed by automatic annotation (unreviewed entries).

Member: coproporphyrinogen III oxidase (coproporphyrin-forming) (EC 1.3.3.15). Genes: hemY (CMUST_01710, A0A0G3GU70)
  coproporphyrinogen III + 3 O2 = coproporphyrin III + 3 H2O2 [RHEA:43436]
Member: coproporphyrin ferrochelatase (EC 4.99.1.9). Genes: hemH (CMUST_08265, A0A0G3H4B9)
  Fe-coproporphyrin III + 2 H(+) = coproporphyrin III + Fe(2+) [RHEA:49572]
